A KEGG organism pathway
Organism: Pseudonaja textilis (eastern brown snake) (Eukaryotes > Animals > Reptiles > Squamata)
Projected from a reference pathway through KEGG orthologs, so not all of it need apply to this organism.

## Reaction sequence 1
(1) sn-Glycerol 3-phosphate => 1-Acyl-sn-glycerol 3-phosphate. sn-Glycerol 3-phosphate + Acyl-CoA <=> 1-Acyl-sn-glycerol 3-phosphate + CoA (R00851, EC 2.3.1.15). Catalysed by glycerol-3-phosphate O-acyltransferase 1/2: GPAM (113439105), GPAT2 (113445795); glycerol-3-phosphate O-acyltransferase 3/4: GPAT3 (113434878), GPAT4 (113445786).
(2) 1-Acyl-sn-glycerol 3-phosphate => Phosphatidate. Phosphatidate + CoA <=> 1-Acyl-sn-glycerol 3-phosphate + Acyl-CoA (R02241, EC 2.3.1.51). Catalysed by lysophosphatidate acyltransferase: 113447613, AGPAT2 (113448450), 113449427, AGPAT1 (113450092); lysocardiolipin and lysophospholipid acyltransferase: LCLAT1 (113433207); lysophospholipid acyltransferase 1/2: MBOAT2 (113432962), MBOAT1 (113435592); lysophosphatidic acid acyltransferase / lysophosphatidylinositol acyltransferase: AGPAT4 (113439290), AGPAT3 (113444752); lysophosphatidiate acyltransferase: AGPAT5 (113432928).
(3) Phosphatidate => 1,2-Diacyl-sn-glycerol. Phosphatidate + H2O <=> 1,2-Diacyl-sn-glycerol + Orthophosphate (R02239, EC 3.1.3.4). Catalysed by phospholipid phosphatase: PLPP2 (113435346), PLPP3 (113440645), 113443286, PLPP1 (113446854); phosphatidate phosphatase LPIN: LPIN3 (113434418), LPIN2 (113435499), LPIN1 (113455293); diacylglycerol diphosphate phosphatase / phosphatidate phosphatase: PLPP4 (113439043), PLPP5 (113447200).
(4) 1,2-Diacyl-sn-glycerol => Triacylglycerol. Triacylglycerol + CoA <=> 1,2-Diacyl-sn-glycerol + Acyl-CoA (R02251, EC 2.3.1.20). Catalysed by diacylglycerol O-acyltransferase 1: DGAT1 (113451642); diacylglycerol O-acyltransferase 2: DGAT2 (113440386); 2-acylglycerol O-acyltransferase 3: 113452135.

## Reaction sequence 2
(1) Triacylglycerol => 1,2-Diacyl-sn-glycerol. Triacylglycerol + H2O <=> 1,2-Diacyl-sn-glycerol + Fatty acid (R02250, EC 3.1.1.3). Catalysed by bile salt-stimulated lipase: CEL (113443845); pancreatic triacylglycerol lipase: 113439198; pancreatic lipase-related protein 3: 113439041; patatin-like phospholipase domain-containing protein 2: 113437587, PNPLA2 (113440298); hepatic triacylglycerol lipase: LIPC (113442310); endothelial lipase: LIPG (113445634).
(2) 1,2-Diacyl-sn-glycerol => 1-Acylglycerol. 1,2-Diacyl-sn-glycerol + H2O <=> 1-Acylglycerol + Fatty acid (R02687, EC 3.1.1.3). Catalysed by bile salt-stimulated lipase: CEL; pancreatic triacylglycerol lipase: 113439198; pancreatic lipase-related protein 3: 113439041; patatin-like phospholipase domain-containing protein 2: 113437587, PNPLA2; hepatic triacylglycerol lipase: LIPC; endothelial lipase: LIPG.
(3) 1-Acylglycerol => Glycerol. 1-Acylglycerol + H2O <=> Glycerol + Fatty acid (R01351, EC 3.1.1.23). Catalysed by acylglycerol lipase: MGLL (113451917); abhydrolase domain-containing protein 16A: ABHD16A (113449339).

## Further reactions
- Glycerol => sn-Glycerol 3-phosphate. ATP + Glycerol <=> ADP + sn-Glycerol 3-phosphate (R00847, EC 2.7.1.30). Catalysed by glycerol kinase: GK (113446424).
- 1-Acylglycerol => 1-Acyl-sn-glycerol 3-phosphate. ATP + 1-Acylglycerol <=> ADP + 1-Acyl-sn-glycerol 3-phosphate (R02757, EC 2.7.1.94). Catalysed by acylglycerol kinase: AGK (113451640).
- 1-Acylglycerol => 1,2-Diacyl-sn-glycerol. Acyl-CoA + 1-Acylglycerol <=> CoA + 1,2-Diacyl-sn-glycerol (R03755, EC 2.3.1.22). Catalysed by 2-acylglycerol O-acyltransferase 3: 113452135; 2-acylglycerol O-acyltransferase 2: MOGAT2 (113440433), 113452140.
- 1,2-Diacyl-sn-glycerol => Phosphatidate. ATP + 1,2-Diacyl-sn-glycerol <=> ADP + Phosphatidate (R02240, EC 2.7.1.107). Catalysed by diacylglycerol kinase (ATP): DGKI (113434811), DGKD (113436738), DGKG (113436775), DGKH (113439483), DGKB (113440055), DGKZ (113440938), DGKA (113443131), DGKE (113443181), DGKQ (113444140), DGKK (113446802).
- Digalactosyl-diacylglycerol => 1,2-Diacyl-3-beta-D-galactosyl-sn-glycerol. Digalactosyl-diacylglycerol + H2O <=> 1,2-Diacyl-3-beta-D-galactosyl-sn-glycerol + D-Galactose (R04470, EC 3.2.1.22). Catalysed by alpha-galactosidase: GLA (113437806).
- Triacylglycerol => Fatty acid + 1,2-Diacyl-sn-glycerol. Glycerol + Fatty acid <=> Triacylglycerol (R01350, EC 3.1.1.34). Catalysed by lipoprotein lipase: LPL (113448029).
- 1-Acylglycerol => 1,2-Diacyl-sn-glycerol. 2,3-Dehydroacyl-CoA + 1-Acylglycerol <=> CoA + 1,2-Diacyl-sn-glycerol (R03756, EC 2.3.1.22). Catalysed by 2-acylglycerol O-acyltransferase 3: 113452135; 2-acylglycerol O-acyltransferase 2: MOGAT2, 113452140.
- Glycerone => Glycerone phosphate. ATP + Glycerone <=> ADP + Glycerone phosphate (R01011, EC 2.7.1.29). Catalysed by triose/dihydroxyacetone kinase / FAD-AMP lyase (cyclizing): TKFC (113449122).
- Glycerol <=> D-Glyceraldehyde. Glycerol + NAD+ <=> D-Glyceraldehyde + NADH + H+ (R01036, EC 1.1.1.21). Catalysed by aldehyde reductase: 113445954.
- D-Glyceraldehyde <=> D-Glycerate. D-Glyceraldehyde + NAD+ + H2O <=> D-Glycerate + NADH + H+ (R01752, EC 1.2.1.3). Catalysed by aldehyde dehydrogenase (NAD+): ALDH16A1 (113443752), ALDH2 (113448707), ALDH3A2 (113453339); aldehyde dehydrogenase family 9 member A1: ALDH9A1 (113448144); aldehyde dehydrogenase family 7 member A1: ALDH7A1 (113449468).
- D-Glycerate => 2-Phospho-D-glycerate. D-Glycerate + ATP <=> 2-Phospho-D-glycerate + ADP (R08572, EC 2.7.1.165). Catalysed by glycerate 2-kinase: GLYCTK (113453605).
- Glycerol <=> D-Glyceraldehyde. Glycerol + NADP+ <=> D-Glyceraldehyde + NADPH + H+ (R01041, EC 1.1.1.2, 1.1.1.21). Catalysed by alcohol dehydrogenase (NADP+): AKR1A1 (113440605); aldehyde reductase: 113445954.

The pathway described above: Glycerolipid metabolism - Pseudonaja textilis (eastern brown snake)
KEGG pathway ptex00561
Class: Metabolism > Lipid metabolism

## Modules complete in this genome
- Acylglycerol degradation (M00098)
- Triacylglycerol biosynthesis (M00089)
